1-deoxy-D-xylulose 5-phosphate biosynthesis in Mycolicibacterium alvei

Class: Metabolic intermediate biosynthesis. Proteins placed by automatic annotation (unreviewed entries).

Sub-pathway: 1-deoxy-D-xylulose 5-phosphate from D-glyceraldehyde 3-phosphate and pyruvate
Step 1 of 1: 1-deoxy-D-xylulose-5-phosphate synthase (EC 2.2.1.7). Genes: dxs (MALV_12290, A0A6N4UR17)
  D-glyceraldehyde 3-phosphate + pyruvate + H(+) = 1-deoxy-D-xylulose 5-phosphate + CO2 [RHEA:12605]
